L-serine biosynthesis in Campylobacter pinnipediorum subsp. caledonicus

Class: Amino-acid biosynthesis. Proteins placed by automatic annotation (unreviewed entries).

Sub-pathway: L-serine from 3-phospho-D-glycerate
Step 1 of 3: phosphoglycerate dehydrogenase (EC 1.1.1.95); 2-oxoglutarate reductase (EC 1.1.1.399). Genes: serA (CPIN18021_0791, A0A1S6U7A6)
  (2R)-3-phosphoglycerate + NAD(+) = 3-phosphooxypyruvate + NADH + H(+) [RHEA:12641]
  (R)-2-hydroxyglutarate + NAD(+) = 2-oxoglutarate + NADH + H(+) [RHEA:49612]
Step 2 of 3: phosphoserine transaminase (EC 2.6.1.52). Genes: serC (CPIN18021_1513, A0A1S6UA08)
  O-phospho-L-serine + 2-oxoglutarate = 3-phosphooxypyruvate + L-glutamate [RHEA:14329]
  4-(phosphooxy)-L-threonine + 2-oxoglutarate = (R)-3-hydroxy-2-oxo-4-phosphooxybutanoate + L-glutamate [RHEA:16573]
Step 3 of 3: phosphoserine phosphatase (EC 3.1.3.3). Genes: serB (CPIN18021_1530, A0A1S6U9A0)
  O-phospho-D-serine + H2O = D-serine + phosphate [RHEA:24873]
  O-phospho-L-serine + H2O = L-serine + phosphate [RHEA:21208]
